One subsystem of Lelliottia_amnigena_S47_bc47_testmultiplegenomes (TheMEMOLab/SalmonMicrobialGenomeAtlas_SMGA), a genome-scale metabolic model of Lelliottia amnigena: 8 reactions and 7 genes.

1. 4-amino-2-methyl-5-phosphomethylpyrimidine synthetase
   5-amino-1-(5-phospho-D-ribosyl)imidazole + H2O + NAD+ -> 4-Amino-2-methyl-5-phosphomethylpyrimidine + 2 Formate + 3 H+ + NADH  (cytosol)
   Genes: Lelliottia_amnigena_S47_bc47__testmultiplegenomes.RAST.CDS.3622 or Lelliottia_amnigena_S47_bc47__testmultiplegenomes.RAST.CDS.3623

2. phosphomethylpyrimidine kinase, EC 2.7.4.7
   4-Amino-2-methyl-5-phosphomethylpyrimidine + ATP -> 2-Methyl-4-amino-5-hydroxymethylpyrimidine diphosphate + ADP  (cytosol)
   Genes: Lelliottia_amnigena_S47_bc47__testmultiplegenomes.RAST.CDS.465

3. thiamine-phosphate diphosphorylase, EC 2.5.1.3
   2-Methyl-4-amino-5-hydroxymethylpyrimidine diphosphate + 4-Methyl-5-(2-phosphoethyl)-thiazole + H+ -> Diphosphate + Thiamin monophosphate  (cytosol)
   Genes: Lelliottia_amnigena_S47_bc47__testmultiplegenomes.RAST.CDS.3624

4. thiamine-phosphate kinase, EC 2.7.4.16
   ATP + Thiamin monophosphate -> ADP + Thiamine diphosphate  (cytosol)
   Genes: Lelliottia_amnigena_S47_bc47__testmultiplegenomes.RAST.CDS.2864

5. 4-amino-2-methyl-5-phosphomethylpyrimidine synthetase
   5-amino-1-(5-phospho-D-ribosyl)imidazole + S-Adenosyl-L-methionine -> 4-Amino-2-methyl-5-phosphomethylpyrimidine + carbon monoxide + 5-Deoxyadenosine + Formate + 2 H+ + L-methionine  (cytosol)
   Genes: Lelliottia_amnigena_S47_bc47__testmultiplegenomes.RAST.CDS.3622 or Lelliottia_amnigena_S47_bc47__testmultiplegenomes.RAST.CDS.3623

6. hydroxyethylthiazole kinase, EC 2.7.1.50
   4-Methyl-5-(2-hydroxyethyl)-thiazole + ATP -> 4-Methyl-5-(2-phosphoethyl)-thiazole + ADP + H+  (cytosol)
   Genes: Lelliottia_amnigena_S47_bc47__testmultiplegenomes.RAST.CDS.464

7. hydroxymethylpyrimidine kinase (ATP), EC 2.7.1.49
   4-Amino-5-hydroxymethyl-2-methylpyrimidine + ATP -> 4-Amino-2-methyl-5-phosphomethylpyrimidine + ADP + H+  (cytosol)
   Genes: Lelliottia_amnigena_S47_bc47__testmultiplegenomes.RAST.CDS.465

8. thiamine kinase, EC 2.7.1.89
   ATP + Thiamin -> ADP + H+ + Thiamin monophosphate  (cytosol)
   Genes: Lelliottia_amnigena_S47_bc47__testmultiplegenomes.RAST.CDS.2057

Genes: Lelliottia_amnigena_S47_bc47__testmultiplegenomes.RAST.CDS.3622, Lelliottia_amnigena_S47_bc47__testmultiplegenomes.RAST.CDS.3623, Lelliottia_amnigena_S47_bc47__testmultiplegenomes.RAST.CDS.464, Lelliottia_amnigena_S47_bc47__testmultiplegenomes.RAST.CDS.465, Lelliottia_amnigena_S47_bc47__testmultiplegenomes.RAST.CDS.2057, Lelliottia_amnigena_S47_bc47__testmultiplegenomes.RAST.CDS.2864, Lelliottia_amnigena_S47_bc47__testmultiplegenomes.RAST.CDS.3624

Subsystem: Thiamine metabolism